Biosynthesis of various plant secondary metabolites - Allobrachymonas wangyanguii
KEGG pathway bwn00999
Organism: Allobrachymonas wangyanguii (Prokaryotes > Bacteria > Betaproteobacteria > Allobrachymonas)
Genes are placed on KEGG's reference pathway by orthology. The organism may not use every step.
Only part of this genome's gene assignments is listed here.
Class: Metabolism > Biosynthesis of other secondary metabolites

[Reactions]
* L-Methionine => S-Adenosyl-L-methionine. Orthophosphate + Diphosphate + S-Adenosyl-L-methionine <=> ATP + L-Methionine + H2O (R00177, EC 2.5.1.6). Catalysed by S-adenosylmethionine synthetase: metK (ACI3EV_02540).
* 3-Dehydroshikimate => 3,5-Dehydroshikimate. 3-Dehydroshikimate + NADP+ <=> 3,5-Dehydroshikimate + NADPH + H+ (R12885, EC 1.1.1.25). Catalysed by shikimate dehydrogenase: aroE (ACI3EV_11130).
